MapMan bin: RNA processing > RNA homeostasis > Exosome complex > associated co-factor activities > SUPERKILLER (SKI) regulation complex > component SKI3
Species: Glycine max
Database: MapMan bin assignment (MapMan store resource 533)
Identifier: 16.4.2.2.6.2
Parent bin: RNA processing > RNA homeostasis > Exosome complex > associated co-factor activities > SUPERKILLER (SKI) regulation complex

Genes assigned to this bin (1):
- LOC100779830 (tetratricopeptide repeat protein SKI3)
